One subsystem of AGORA2 Corynebacteriumruchotii ATCC 14266, a genome-scale metabolic model of Corynebacteriumruchotii ATCC 14266, version 2.01: 7 reactions and 5 genes.
Reactions are grouped by the subsystem they have in other AGORA2 strains.

- D-Erythrose 4-phosphate + H2O + NAD+ <-> 4-Phospho-D-erythronate + 2 H+ + NADH in the cytoplasm. Erythrose 4-phosphate dehydrogenase (EC 1.2.1.72), encoded by HMPREF0299_RS05880.
- Glyceraldehyde 3-phosphate + L-glutamine + D-ribulose 5-phosphate(2-) -> L-glutamate + 3 H2O + H+ + phosphate + Pyridoxal 5-phosphate in the cytoplasm. Pyridoxine biosynthesis glutamine amidotransferase (EC 2.4.2.-), encoded by HMPREF0299_RS10075.
- L-glutamate + 2-Oxo-3-hydroxy-4-phosphobutanoate <-> 2-Oxoglutarate + O-Phospho-4-hydroxy-L-threonine in the cytoplasm. O-Phospho-4-hydroxy-L-threonine:2-oxoglutarate aminotransferase (EC 2.6.1.52), encoded by HMPREF0299_RS12505.
- H2O + O-Phospho-4-hydroxy-L-threonine -> 4-Hydroxy-L-threonine + phosphate in the cytoplasm. 4-Hydroxy-L-threonine synthase (EC 4.2.3.1), encoded by HMPREF0299_RS07865.
- ATP + Pyridoxamine -> ADP + H+ + Pyridoxamine 5-phosphate in the cytoplasm. Pyridoxamine Kinase (EC 2.7.1.35), encoded by HMPREF0299_RS08190.
- ATP + Pyridoxal -> ADP + H+ + Pyridoxal 5-phosphate in the cytoplasm. Pyridoxal Kinase (EC 2.7.1.35), encoded by HMPREF0299_RS08190.
- ATP + Pyridoxine -> ADP + H+ + Pyridoxine 5-phosphate in the cytoplasm. Pyridoxine Kinase (EC 2.7.1.35), encoded by HMPREF0299_RS08190.

Genes: HMPREF0299_RS07865, HMPREF0299_RS05880, HMPREF0299_RS12505, HMPREF0299_RS10075, HMPREF0299_RS08190

Subsystem: Vitamin B6 metabolism